# Lipid metabolism > glycerolipid biosynthesis > phosphatidate > mitochondrial lysophosphatidate biosynthesis > glycerol-3-phosphate acyltransferase (GPAT1-3)

Organism: Selaginella moellendorffii
Source: MapMan bin assignment (PLAZA 5.0)

Genes assigned to this bin (1):
- SMO358G0092

Identifier: 5.2.1.3.1
Parent bin: Lipid metabolism > glycerolipid biosynthesis > phosphatidate > mitochondrial lysophosphatidate biosynthesis
